# Solute transport > primary active transport

Organism: Daucus carota
Source: MapMan bin assignment (PLAZA 5.0)

Solute transport > primary active transport > V-type ATPase complex (34):
- DCAR_016355
- DCAR_023032
- DCAR_022917
- DCAR_017765
- DCAR_002085
- DCAR_028564
- DCAR_006442
- DCAR_009942
- DCAR_001554
- DCAR_008869
- DCAR_003045
- DCAR_002456
- DCAR_011154
- DCAR_006034
- DCAR_027740
- DCAR_012514
- DCAR_017504
- DCAR_006858
- DCAR_013844
- DCAR_002458
- DCAR_023762
- DCAR_000377
- DCAR_007671
- DCAR_011153
- DCAR_021412
- DCAR_022596
- DCAR_002221
- DCAR_022793
- DCAR_028919
- DCAR_009943
- DCAR_018445
- DCAR_006243
- DCAR_022817
- DCAR_005476

Solute transport > primary active transport > P-type ATPase superfamily (80):
DCAR_000605 DCAR_000770 DCAR_001233 DCAR_001239 DCAR_001240 DCAR_001287 DCAR_001903 DCAR_001907 DCAR_002697 DCAR_003231 DCAR_003767 DCAR_003803 DCAR_003844 DCAR_004456 DCAR_005000 DCAR_005296 DCAR_005461 DCAR_006018 DCAR_006627 DCAR_006655 DCAR_007641 DCAR_007833 DCAR_007873 DCAR_008920 DCAR_009034
DCAR_009659 DCAR_009918 DCAR_010058 DCAR_010257 DCAR_010825 DCAR_010852 DCAR_012815 DCAR_013543 DCAR_013714 DCAR_014677 DCAR_014692 DCAR_014826 DCAR_014950 DCAR_015164 DCAR_015332 DCAR_015583 DCAR_016139 DCAR_016530 DCAR_016976 DCAR_017985 DCAR_018013 DCAR_018866 DCAR_019821 DCAR_020129 DCAR_020438
DCAR_020508 DCAR_020846 DCAR_021539 DCAR_021690 DCAR_022125 DCAR_022364 DCAR_022623 DCAR_022702 DCAR_023705 DCAR_024185 DCAR_024233 DCAR_024501 DCAR_025584 DCAR_025585 DCAR_025586 DCAR_025796 DCAR_026081 DCAR_026409 DCAR_026578 DCAR_026588 DCAR_026704 DCAR_027246 DCAR_027250 DCAR_027251 DCAR_027593
DCAR_027752 DCAR_030018 DCAR_030132 DCAR_030859 DCAR_031554

Solute transport > primary active transport > ABC superfamily (136):
- DCAR_015001
- DCAR_004811
- DCAR_022872
- DCAR_006714
- DCAR_013460
- DCAR_004808
- DCAR_007583
- DCAR_026956
- DCAR_009303
- DCAR_012302
- DCAR_016190
- DCAR_016855
- DCAR_011141
- DCAR_016537
- DCAR_030905
- DCAR_012299
- DCAR_003605
- DCAR_031152
- DCAR_024080
- DCAR_000571
- DCAR_002823
- DCAR_020741
- DCAR_007547
- DCAR_023397
- DCAR_012718
- DCAR_011181
- DCAR_011123
- DCAR_018243
- DCAR_017164
- DCAR_011118
- DCAR_017678
- DCAR_006430
- DCAR_006006
- DCAR_003927
- DCAR_026296
- DCAR_005719
- DCAR_000468
- DCAR_009770
- DCAR_029797
- DCAR_015693
- DCAR_003482
- DCAR_001369
- DCAR_020494
- DCAR_010401
- DCAR_018525
- DCAR_007582
- DCAR_002935
- DCAR_017089
- DCAR_007543
- DCAR_018248
- DCAR_006076
- DCAR_014951
- DCAR_027072
- DCAR_029967
- DCAR_026297
- DCAR_015421
- DCAR_009143
- DCAR_013083
- DCAR_005262
- DCAR_005727
- DCAR_009142
- DCAR_017091
- DCAR_022524
- DCAR_015215
- DCAR_008533
- DCAR_023702
- DCAR_011180
- DCAR_021533
- DCAR_010691
- DCAR_011561
- DCAR_022660
- DCAR_007545
- DCAR_011120
- DCAR_008922
- DCAR_003479
- DCAR_031690
- DCAR_015172
- DCAR_008532
- DCAR_013252
- DCAR_008268
- DCAR_020392
- DCAR_016237
- DCAR_023160
- DCAR_027960
- DCAR_029966
- DCAR_002930
- DCAR_006778
- DCAR_006776
- DCAR_020679
- DCAR_000773
- DCAR_020495
- DCAR_011389
- DCAR_007544
- DCAR_005260
- DCAR_024176
- DCAR_013216
- DCAR_024409
- DCAR_030421
- DCAR_029196
- DCAR_018588
- DCAR_011254
- DCAR_016246
- DCAR_009141
- DCAR_026495
- DCAR_031692
- DCAR_019012
- DCAR_001051
- DCAR_002084
- DCAR_009495
- DCAR_001031
- DCAR_028216
- DCAR_000453
- DCAR_018154
- DCAR_015300
- DCAR_005054
- DCAR_010649
- DCAR_015247
- DCAR_004287
- DCAR_014330
- DCAR_020814
- DCAR_007856
- DCAR_007546
- DCAR_004522
- DCAR_017069
- DCAR_015854
- DCAR_026298
- DCAR_028217
- DCAR_003505
- DCAR_007372
- DCAR_027696
- DCAR_016908
- DCAR_007282
- DCAR_012594
- DCAR_013707
- DCAR_015856
- DCAR_010639

Solute transport > primary active transport > VHP PPase family (6):
- DCAR_005417
- DCAR_007674
- DCAR_009337
- DCAR_014909
- DCAR_020893
- DCAR_025525

Identifier: 24.1
Parent bin: Solute transport
Child terms with annotated genes: Solute transport > primary active transport > V-type ATPase complex (34); Solute transport > primary active transport > P-type ATPase superfamily (80); Solute transport > primary active transport > ABC superfamily (136); Solute transport > primary active transport > VHP PPase family (6)
